Organism: Dubosiella newyorkensis. Proteins placed by automatic annotation (unreviewed entries).

Member: thymidylate synthase (EC 2.1.1.45). Genes: thyA (BO225_04120, A0A1U7NNR1)
  dUMP + (6R)-5,10-methylene-5,6,7,8-tetrahydrofolate = 7,8-dihydrofolate + dTMP [RHEA:12104]

Pathway: dTTP biosynthesis (pyrimidine metabolism) in Dubosiella newyorkensis.
